One subsystem of Hypericibacter-adhaerens (paromita98/RECONSTRUCTION-OF-GENOME-SCALE-METABOLIC-MODEL), a genome-scale metabolic model of Hypericibacter adhaerens: 6 reactions and 2 genes.

1. Dodecanoyl-[acyl-carrier-protein] hydrolase, EC 3.1.2.21
   H2O + Dodecanoyl-ACP => H+ + ACP + ddca  (cytosol)
   Genes: NZ_CP042582_1_1708178_1706007 or NZ_CP042582_1_757446_759527

2. fatty-acyl-ACP hydrolase, EC 3.1.2.14
   H2O + Decanoyl-ACP => H+ + ACP + Decanoate  (cytosol)

3. fatty-acyl-ACP hydrolase, EC 3.1.2.14
   H2O + Myristoyl-ACP => H+ + ACP + Myristic acid  (cytosol)

4. fatty-acyl-ACP hydrolase, EC 3.1.2.14
   H2O + Octanoyl-ACP => H+ + ACP + octanoate  (cytosol)

5. fatty-acyl-ACP hydrolase, EC 3.1.2.14
   H2O + Octadecanoyl-ACP => H+ + ACP + ocdca  (cytosol)

6. RXN-9548, EC 3.1.2.14
   H2O + Stearoyl-[acyl-carrier protein] => H+ + ACP + ocdca  (cytosol)

Subsystem: palmitoleate biosynthesis II (plants and bacteria)